Pyrimidine metabolism in Knoellia subterranea KCTC 19937
Subsystem of EMBL GEMs Knoellia subterranea KCTC 19937, a genome-scale metabolic model of Knoellia subterranea KCTC 19937. It holds 3 reactions and 2 genes.
The model file names no subsystems; reactions are grouped by the subsystem or pathway that their identifiers have in BiGG, VMH, KEGG or MetaCyc, so a group may be only a fragment of its pathway.

- CTP + H+ + H2O -> Ammonium + UTP in the cytosol. DCTP deaminase (EC 3.5.4.13), encoded by WP_035905412.1.
- Cytidine + ITP -> CMP + H+ + IDP in the cytosol. ITP:cytidine 5'-phosphotransferase (EC 2.7.1.48), encoded by WP_084764525.1.
- ITP + Uridine -> H+ + IDP + UMP in the cytosol. Uridine kinase (ITP:Uridine) (EC 2.7.1.48), encoded by WP_084764525.1.

Genes: WP_035905412.1, WP_084764525.1